Acarbose and validamycin biosynthesis - Flavobacterium agricola
KEGG pathway fag00525
Organism: Flavobacterium agricola (Prokaryotes > Bacteria > Bacteroidota > Flavobacterium)
The steps and any description are KEGG's general ones. This genome's genes are matched to them by orthology.
Class: Metabolism > Biosynthesis of other secondary metabolites

Reactions
D-Glucose 1-phosphate => dTDP-glucose. dTTP + D-Glucose 1-phosphate <=> Diphosphate + dTDP-glucose (R02328, EC 2.7.7.24). Catalysed by glucose-1-phosphate thymidylyltransferase: K5I29_10295, rfbA (K5I29_10670).
dTDP-glucose => dTDP-4-oxo-6-deoxy-D-glucose. dTDP-glucose <=> dTDP-4-oxo-6-deoxy-D-glucose + H2O (R06513, EC 4.2.1.46). Catalysed by dTDP-glucose 4,6-dehydratase: rfbB (K5I29_10665).

Compounds on the reference map, across all species
D-Glucose 1-phosphate; dTDP-glucose; dTDP-4-amino-4,6-dideoxy-D-glucose; Acarbose; dTDP-4-oxo-6-deoxy-D-glucose; Validamycin A; 2-epi-5-epi-Valiolone; 2-epi-5-epi-Valiolone 7-phosphate; 5-epi-Valiolone 7-phosphate; 5-epi-Valiolone; 2-Keto-5-epi-valiolone; Valienone; Valienone 7-phosphate; Salbostatin; Cetoniacytone A; Validoxylamine A; alpha-D-Sedoheptulopyranose 7-phosphate; Acarbose 7IV-phosphate; 5-epi-Valiolol 7-phosphate; 1-epi-Valienol 7-phosphate; 1,7-Diphospho-1-epi-valienol; NDP-1-epi-valienol 7-phosphate; dTDP-acarviose-7-phosphate; 1-epi-Valienol 1-phosphate; NDP-1-epi-valienol; Salbostatin 6'-phosphate; Validamine 7-phosphate; Validone 7-phosphate; Validoxylamine A 7'-phosphate; 2-Amino-5-epi-valiolone; 2-Aminovalienone; Cetoniacytone B; Validamycin B; Valienol 1-phosphate; GDP-valienol; Valienol 7-phosphate

Related pathways
Pentose phosphate pathway; Amino sugar and nucleotide sugar metabolism
